A KEGG organism pathway
Organism: Pygoscelis adeliae (Adelie penguin) (Eukaryotes > Animals > Birds > other Neoaves)
Derived from the reference map by orthology, which does not show that the pathway is active here.
Only part of this genome's gene assignments is listed here.

## Reactions
  beta-Carotene => Retinal. beta-Carotene + Oxygen <=> 2 Retinal (R00032, EC 1.13.11.63). Catalysed by beta-carotene 15,15'-dioxygenase: BCO1 (103923863).
  Retinal => Retinoate. Retinal + NAD+ + H2O <=> Retinoate + NADH + H+ (R02123, EC 1.2.1.36). Catalysed by retinal dehydrogenase: ALDH1A3 (103914768), ALDH1A2 (103914861), ALDH1A1 (103920375).
  Retinoate => all-trans-Retinoyl-beta-glucuronide. Retinoate + UDP-glucuronate <=> all-trans-Retinoyl-beta-glucuronide + UDP (R02902, EC 2.4.1.17). Catalysed by glucuronosyltransferase: 103914166, 103914224, 103916423, 103923450.
  Retinoate => all-trans-18-Hydroxyretinoic acid. Retinoate + [Reduced NADPH---hemoprotein reductase] + Oxygen <=> all-trans-18-Hydroxyretinoic acid + [Oxidized NADPH---hemoprotein reductase] + H2O (R08390, EC 1.14.14.1, 1.14.14.-). Catalysed by cytochrome P450 family 2 subfamily C: 103915567, 103918695; cytochrome P450 family 3 subfamily A: 103913536, 103913537; cytochrome P450 family 26 subfamily A: 103925996; cytochrome P450 family 26 subfamily B: 103914285; cytochrome P450 family 26 subfamily C: 103926005.
  Retinoate => all-trans-5,6-Epoxyretinoic acid. Retinoate + NADPH + H+ + Oxygen <=> all-trans-5,6-Epoxyretinoic acid + NADP+ + H2O (R08391, EC 1.14.14.1). Catalysed by cytochrome P450 family 3 subfamily A: 103913536, 103913537.
  Retinoate => all-trans-4-Hydroxyretinoic acid. Retinoate + [Reduced NADPH---hemoprotein reductase] + Oxygen <=> all-trans-4-Hydroxyretinoic acid + [Oxidized NADPH---hemoprotein reductase] + H2O (R08392, EC 1.14.14.1, 1.14.14.-). Catalysed by cytochrome P450 family 2 subfamily C: 103915567, 103918695; cytochrome P450 family 2 subfamily W1: 103913517; cytochrome P450 family 3 subfamily A: 103913536, 103913537; cytochrome P450 family 26 subfamily A: 103925996; cytochrome P450 family 26 subfamily B: 103914285; cytochrome P450 family 26 subfamily C: 103926005.
  Retinal => Retinoate. Retinal + Oxygen + H2O <=> Retinoate + Hydrogen peroxide (R02125, EC 1.2.3.1). Catalysed by aldehyde oxidase: AOX1 (103923316).
  11-cis-Retinal <=> 11-cis-Retinol. 11-cis-Retinol + NAD+ <=> 11-cis-Retinal + NADH + H+ (R03048, EC 1.1.1.-). Catalysed by retinol dehydrogenase 10: RDH10 (103926229).
  11-cis-Retinal <=> 11-cis-Retinol. 11-cis-Retinol + NADP+ <=> 11-cis-Retinal + NADPH + H+ (R08380, EC 1.1.1.-). Catalysed by retinol dehydrogenase 10: RDH10.
  9-cis-Retinal => 9-cis-Retinoic acid. 9-cis-Retinal + Oxygen + H2O <=> 9-cis-Retinoic acid + Hydrogen peroxide (R08384, EC 1.2.3.1). Catalysed by aldehyde oxidase: AOX1.
  9-cis-Retinal => 9-cis-Retinoic acid. 9-cis-Retinal + NAD+ + H2O <=> 9-cis-Retinoic acid + NADH + H+ (R08385, EC 1.2.1.36). Catalysed by retinal dehydrogenase: ALDH1A3, ALDH1A2, ALDH1A1.
  9-cis-Retinol <=> 9-cis-Retinal. 9-cis-Retinol + NADP+ <=> 9-cis-Retinal + NADPH + H+ (R08383, EC 1.1.1.-). Catalysed by retinol dehydrogenase 12: 103914367.
  Retinol <=> Retinal. Retinol + NAD+ <=> Retinal + NADH + H+ (R02124, EC 1.1.1.1, 1.1.1.105). Catalysed by S-(hydroxymethyl)glutathione dehydrogenase / alcohol dehydrogenase: ADH5 (103919551); retinol dehydrogenase / 3alpha-hydroxysteroid dehydrogenase: DHRS9 (103918156); retinol dehydrogenase 16: 103917187; alcohol dehydrogenase 1/7: 103919512; all-trans-retinol dehydrogenase (NAD+): 103923670, 103923671; dehydrogenase/reductase SDR family member 7C: DHRS7C (103918404).
  Retinyl ester => Retinol. Retinyl palmitate + H2O <=> Retinol + Hexadecanoic acid (R02368, EC 3.1.1.-). Catalysed by patatin-like phospholipase domain-containing protein 4: PNPLA4 (103924793).
  Retinol => all-trans-13,14-Dihydroretinol. all-trans-13,14-Dihydroretinol + Acceptor <=> Retinol + Reduced acceptor (R07163, EC 1.3.99.23). Catalysed by all-trans-retinol 13,14-reductase: RETSAT (103926238).
  Retinol <=> Retinal. Retinol + NADP+ <=> Retinal + NADPH + H+ (R08379, EC 1.1.1.300, 1.1.1.-). Catalysed by short-chain dehydrogenase/reductase 3: DHRS3 (103917993); retinol dehydrogenase 8: RDH8 (103925192); retinol dehydrogenase 10: RDH10; retinol dehydrogenase 12: 103914367.
  Retinyl ester => 11-cis-Retinol. Retinyl ester + H2O <=> 11-cis-Retinol + Fatty acid (R08388, EC 3.1.1.64). Catalysed by retinoid isomerohydrolase / lutein isomerase: RPE65 (103913982).
  Retinol => all-trans-3,4-Didehydroretinol. Retinol + 2 Reduced adrenal ferredoxin + 2 H+ + Oxygen <=> all-trans-3,4-Didehydroretinol + 2 Oxidized adrenal ferredoxin + 2 H2O (R11952, EC 1.14.19.53). Catalysed by all-trans-retinol 3,4-desaturase: 103916539.

The pathway described above: Retinol metabolism - Pygoscelis adeliae (Adelie penguin)
KEGG pathway padl00830
Class: Metabolism > Metabolism of cofactors and vitamins
